Organism: Schrenkiella parvula
Source: MapMan bin assignment (PLAZA 5.0)

Genes assigned to this bin (1):
- Sp6g24850

MapMan bin: Polyamine metabolism > spermidine biosynthesis > thermospermine synthase
Identifier: 8.2.4
Parent bin: Polyamine metabolism > spermidine biosynthesis
